Organism: Selaginella moellendorffii
Source: MapMan bin assignment (PLAZA 5.0)

Genes assigned to this bin (3):
- SMO118G0057
- SMO122G0002
- SMO351G0294

MapMan bin: Vesicle trafficking > post-Golgi trafficking > target membrane fusion > regulation > regulatory ATPase (NSF/SEC18)
Identifier: 22.3.5.2.4
Parent bin: Vesicle trafficking > post-Golgi trafficking > target membrane fusion > regulation
